Propanoate degradation in Methylococcus geothermalis

Class: Organic acid metabolism. Proteins placed by automatic annotation (unreviewed entries).

Member: aconitate hydratase (EC 4.2.1.3); 2-methylisocitrate dehydratase (EC 4.2.1.99). Genes: acnB (GNH96_05500, A0A858Q6H4)
  citrate = D-threo-isocitrate [RHEA:10336]
  (2S,3R)-3-hydroxybutane-1,2,3-tricarboxylate = 2-methyl-cis-aconitate + H2O [RHEA:17941]
